# Fructose and mannose metabolism - Lentilactobacillus parabuchneri
KEGG pathway lpar00051
Organism: Lentilactobacillus parabuchneri (Prokaryotes > Bacteria > Bacilli > Lentilactobacillus)
Derived from the reference map by orthology, which does not show that the pathway is active here.
Class: Metabolism > Carbohydrate metabolism

[Reactions]
* D-Fructose => D-Fructose 6-phosphate. ATP + D-Fructose <=> ADP + D-Fructose 6-phosphate (R00760, EC 2.7.1.4). Catalysed by fructokinase: FAM21731_01162.
* D-Glyceraldehyde 3-phosphate <=> Glycerone phosphate (R01015, EC 5.3.1.1). Catalysed by triosephosphate isomerase (TIM): FAM21731_02059.
* D-Mannose => D-Mannose 6-phosphate. Protein N(pi)-phospho-L-histidine + D-Mannose <=> Protein histidine + D-Mannose 6-phosphate (R02630, EC 2.7.1.191). Catalysed by mannose PTS system EIIA component: FAM21731_01965; mannose PTS system EIIAB component: FAM21731_01966; mannose PTS system EIIC component: FAM21731_01967; mannose PTS system EIID component: FAM21731_01968.
